Thiamine diphosphate biosynthesis in Flavobacterium cupreum

Class: Cofactor biosynthesis. Proteins placed by automatic annotation (unreviewed entries).

Sub-pathway: thiamine phosphate from 4-amino-2-methyl-5-diphosphomethylpyrimidine and 4-methyl-5-(2-phosphoethyl)-thiazole
Step 1 of 1: thiamine phosphate synthase (EC 2.5.1.3). Genes: thiE (D0817_07405, A0A434A9A4)
  2-(2-carboxy-4-methylthiazol-5-yl)ethyl phosphate + 4-amino-2-methyl-5-(diphosphooxymethyl)pyrimidine + 2 H(+) = thiamine phosphate + CO2 + diphosphate [RHEA:47848]
  4-methyl-5-(2-phosphooxyethyl)-thiazole + 4-amino-2-methyl-5-(diphosphooxymethyl)pyrimidine + H(+) = thiamine phosphate + diphosphate [RHEA:22328]
  2-[(2R,5Z)-2-carboxy-4-methylthiazol-5(2H)-ylidene]ethyl phosphate + 4-amino-2-methyl-5-(diphosphooxymethyl)pyrimidine + 2 H(+) = thiamine phosphate + CO2 + diphosphate [RHEA:47844]

Sub-pathway: thiamine diphosphate from thiamine phosphate
Step 1 of 1: thiamine-phosphate kinase (EC 2.7.4.16). Genes: thiL (D0817_14090, A0A434A5R7)
  thiamine phosphate + ATP = thiamine diphosphate + ADP [RHEA:15913]

Not placed at a step:
Member: phosphomethylpyrimidine synthase (EC 4.1.99.17). Genes: thiC (D0817_07390, A0A434A9T2)
  5-amino-1-(5-phospho-beta-D-ribosyl)imidazole + S-adenosyl-L-methionine = 4-amino-2-methyl-5-(phosphooxymethyl)pyrimidine + CO + 5'-deoxyadenosine + formate + L-methionine + 3 H(+) [RHEA:24840]
Member: thiazole synthase (EC 2.8.1.10). Genes: thiG (D0817_07410, A0A434A9F2)
  [ThiS sulfur-carrier protein]-C-terminal-Gly-aminoethanethioate + 2-iminoacetate + 1-deoxy-D-xylulose 5-phosphate = [ThiS sulfur-carrier protein]-C-terminal Gly-Gly + 2-[(2R,5Z)-2-carboxy-4-methylthiazol-5(2H)-ylidene]ethyl phosphate + 2 H2O + H(+) [RHEA:26297]
